Agmatine biosynthesis in Grimontia indica

Class: Amine and polyamine biosynthesis. Proteins placed by automatic annotation (unreviewed entries).

Sub-pathway: agmatine from L-arginine
Step 1 of 1: arginine decarboxylase (EC 4.1.1.19). Genes: speA (D515_03240, R1IBA3)
  L-arginine + H(+) = agmatine + CO2 [RHEA:17641]
